Pyrimidine catabolism in Roseburia faecis ERR2230155
Subsystem of AGORA2 Roseburia faecis ERR2230155, a genome-scale metabolic model of Roseburia faecis ERR2230155, version 2.01. It holds 6 reactions and 5 genes.

1. Cytidine Deaminase (CYTD), EC 3.5.4.5
   Cytidine + H2O + H+ -> Ammonium + Uridine  (cytosol)
   Genes: ERR2230155.contigs.RAST.CDS.1518

2. Pyrimidine-Nucleoside Phosphorylase (Uracil) (PYNP2r), EC 2.4.2.2, 2.4.2.3
   phosphate + Uridine <-> alpha-D-Ribose 1-phosphate + uracil  (cytosol)
   Genes: ERR2230155.contigs.RAST.CDS.1517

3. DCMP Deaminase (DCMPDA), EC 3.5.4.12
   dCMP + H2O + H+ <-> dUMP + Ammonium  (cytosol)
   Genes: ERR2230155.contigs.RAST.CDS.2349

4. Deoxycytidine Deaminase (DCYTD), EC 3.5.4.5
   Deoxycytidine + H2O + H+ -> Deoxyuridine + Ammonium  (cytosol)
   Genes: ERR2230155.contigs.RAST.CDS.1518

5. DUTP Diphosphatase (DUTPDP), EC 3.6.1.-, 3.6.1.23, 3.6.1.9
   dUTP + H2O -> dUMP + H+ + Diphosphate  (cytosol)
   Genes: ERR2230155.contigs.RAST.CDS.2261

6. P1,P4-Bis(5-nucleosyl)-tetraphosphate nucleotidohydrolase (UP4GH), EC 3.6.1.17
   H2O + P1,P4-Bis(5-uridyl) tetraphosphate; UppppU <-> 2 H+ + UMP + UTP  (cytosol)
   Genes: ERR2230155.contigs.RAST.CDS.1050